Pyruvate metabolism in Arcanobacterium haemolyticum DSM 20595
Subsystem of AGORA2 Arcanobacterium haemolyticum DSM 20595, a genome-scale metabolic model of Arcanobacterium haemolyticum DSM 20595, version 2.01. It holds 13 reactions and 14 genes.

1. acetate kinase, EC 2.7.2.1
   Acetate + ATP ⇌ Acetyl phosphate + ADP  (cytosol)
   Genes: g.2746.peg.336

2. phosphotransacetylase, EC 2.3.1.8
   Acetyl-CoA + hydrogenphosphate ⇌ Acetyl phosphate + Coenzyme A  (cytosol)
   Genes: g.2746.peg.235

3. 2-Oxogluterate synthase, EC 1.2.4.2, 1.8.1.4, 2.3.1.61
   Carbon dioxide + Nicotinamide adenine dinucleotide - reduced + Succinyl-CoA → 2-Oxoglutarate + Coenzyme A + Nicotinamide adenine dinucleotide  (cytosol)
   Genes: 644284.3.peg.340

4. alcohol dehydrogenase (glycerol), EC 1.1.1.1
   D-Glyceraldehyde + proton + Nicotinamide adenine dinucleotide - reduced ⇌ Glycerol + Nicotinamide adenine dinucleotide  (cytosol)
   Genes: g.2746.peg.1576

5. Dihydroxyacetone phosphotransferase, EC 2.7.1.121
   glycerone + Phosphoenolpyruvate → Dihydroxyacetone phosphate + Pyruvate  (cytosol)
   Genes: g.2746.peg.248 or g.2746.peg.248 or g.2746.peg.1186 or g.2746.peg.248 or g.2746.peg.67

6. D-Lactate Dehydrogenase, EC 1.1.1.28
   D-lactate + Nicotinamide adenine dinucleotide ⇌ proton + Nicotinamide adenine dinucleotide - reduced + Pyruvate  (cytosol)

7. pyruvate formate lyase, EC 2.3.1.54
   Coenzyme A + Pyruvate → Acetyl-CoA + Formate  (cytosol)
   Genes: (g.2746.peg.1494 or g.2746.peg.1347) or g.2746.peg.1076

8. Hydroxyacylglutathione Hydrolase, EC 3.1.2.6
   Water + (R)-S-lactoylglutathionate(1-) → Reduced glutathione + proton + D-lactate  (cytosol)
   Genes: g.2746.peg.1250

9. S lactate acetaldehyde lyase formate forming
   L-lactate → Acetaldehyde + Formate  (cytosol)
   Genes: g.2746.peg.444

10. L-Lactate dehydrogenase, irreversible
   2 Ferricytochrome c + L-lactate → 2 Ferrocytochrome C + 2 proton + Pyruvate  (cytosol)
   Genes: g.2746.peg.529

11. L-Lactate dehydrogenase (ubiquinone), EC 1.1.2.3
   L-lactate + Ubiquinone-8 → Pyruvate + Ubiquinol-8  (cytosol)
   Genes: g.2746.peg.529

12. L-Lactate dehydrogenase (menaquinone), EC 1.1.2.3
   L-lactate + Menaquinone 8 → Menaquinol 8 + Pyruvate  (cytosol)
   Genes: g.2746.peg.529

13. Malic Enzyme (NADP), EC 1.1.1.40
   L-malate + Nicotinamide adenine dinucleotide phosphate → Carbon dioxide + Nicotinamide adenine dinucleotide phosphate - reduced + Pyruvate  (cytosol)
   Genes: g.2746.peg.1251

Genes: g.2746.peg.336, 644284.3.peg.340, g.2746.peg.1576, g.2746.peg.248, g.2746.peg.1186, g.2746.peg.67, g.2746.peg.1250, g.2746.peg.444, g.2746.peg.529, g.2746.peg.1251, g.2746.peg.1494, g.2746.peg.1347, g.2746.peg.1076, g.2746.peg.235